p53 signaling pathway - Castor canadensis (American beaver)
KEGG pathway ccan04115
Organism: Castor canadensis (American beaver) (Eukaryotes > Animals > Mammals > Rodents)
Derived from the reference map by orthology, which does not show that the pathway is active here.
Class: Cellular Processes > Cell growth and death

p53 activation is induced by a number of stress signals, including DNA damage, oxidative stress and activated oncogenes. The p53 protein is employed as a transcriptional activator of p53-regulated genes. This results in three major outputs; cell cycle arrest, cellular senescence or apoptosis. Other p53-regulated gene functions communicate with adjacent cells, repair the damaged DNA or set up positive and negative feedback loops that enhance or attenuate the functions of the p53 protein and integrate these stress responses with other signal transduction pathways.

Interactions and regulation (reference wiring, genes placed by orthology)
Key: -> activation, -| inhibition, => induced expression, =| repressed expression, --- binding, -+- dissociation, ..> indirect effect, -/- lost interaction, ... state change.
Atr -> Chek1; Tp53 (phosphorylation)
Chek1 -> Tp53 (phosphorylation)
Tp53 -> Mdm2
Tp53 => Cdkn1a; Sfn; Rprm; Gadd45b/Gadd45g/Gadd45a; Gtse1; Fas; Pidd1; Bax; Pmaip1; Tp53i3/Ei24; Shisa5; Perp; Zmat3; Siah1/109693328 [SIAH1]; Igfbp3; Serpine1; Adgrb1; Cd82; Thbs1; Serpinb5; Ddb2; Rrm2b/Rrm2; Sesn1/Sesn3/Sesn2; Pten/109689441 [PTEN]; Tsc2; Steap3; Mdm2; Cop1; Rchy1; Ccng1/Ccng2; Ppm1d/109683315 [PPM1D]; Tp73; Siva1; Aifm2; Znf385a
Sfn -| the complex of Cdk1/109691659 [CDK1] + Ccnb1/Ccnb2
Cdkn1a -| the complex of Cdk4/Cdk6/109684667 [CDK6] + Ccnd1 group (Ccnd1, Ccnd2, Ccnd3, 109688461 [CCND2]); the complex of Cdk2 + Ccne1/Ccne2
Gadd45b/Gadd45g/Gadd45a -| the complex of Cdk1/109691659 [CDK1] + Ccnb1/Ccnb2
Siva1 -| Bcl2l1; Bcl2
Bcl2 -| Bax
Bcl2l1 -| Bax
Siah1/109693328 [SIAH1] ..> Cycs/109679656 [CYC]/109690717 [CYC]
Cycs/109679656 [CYC]/109690717 [CYC] -> Casp9
Casp9 -> Casp3/109678444 [CASP3]
Igfbp3 -| Igf1/109677734 [IGF1]
Chek2 -> Tp53 (phosphorylation)
Casp8 -> Casp3/109678444 [CASP3]
109701107 [CDKN2A] -| Mdm2
Bbc3 => Tp53
Bid ..> Cycs/109679656 [CYC]/109690717 [CYC]
Apaf1 -> Casp9
Mdm4 -> Mdm2
Mdm4 -| Tp53
Ppp1r13l -| Tp53

Genes
Tp53 (109674834): cellular tumor antigen p53 isoform X1 [K04451]
109677734: insulin-like growth factor 1 [K05459]
Bid (109678183): BH3-interacting domain death agonist isoform X1 [K04726]
109678444: caspase-3 [K02187; EC 3.4.22.56]
Casp3 (109678454): caspase-3-like [K02187; EC 3.4.22.56]
109679656: cytochrome c [K08738]
Mdm4 (109681707): protein Mdm4 [K10127]
Mdm4 (109681708): protein Mdm4 [K10127]
Adgrb1 (109681834): brain-specific angiogenesis inhibitor 1 [K04596]
Ccnd3 (109682157): G1/S-specific cyclin-D3 isoform X1 [K10152]
Bax (109682703): apoptosis regulator BAX [K02159]
Tp73 (109682848): tumor protein p73 isoform X1 [K10148]
Ppm1d (109683196): protein phosphatase 1D [K10147; EC 3.1.3.16]
109683315: uncharacterized protein LOC109683315 [K10147; EC 3.1.3.16]
Tp53i3 (109683716): quinone oxidoreductase PIG3 [K10133; EC 1.6.5.5]
109684667: CTD kinase subunit alpha-like [K02091; EC 2.7.11.22]
Cdk6 (109684671): cyclin-dependent kinase 6-like [K02091; EC 2.7.11.22]
Aifm2 (109685273): apoptosis-inducing factor 2 isoform X1 [K22745]
Tp53i3 (109685406): quinone oxidoreductase PIG3 isoform X1 [K10133; EC 1.6.5.5]
Ccnb1 (109685702): G2/mitotic-specific cyclin-B1 [K05868]
Cdk4 (109686224): cyclin-dependent kinase 4 [K02089; EC 2.7.11.22]
Cd82 (109686419): CD82 antigen [K06509]
Cop1 (109686421): E3 ubiquitin-protein ligase RFWD2 isoform X1 [K10143; EC 2.3.2.27]
Znf385a (109686645): zinc finger protein 385A isoform X1 [K26543]
Ccnd2 (109688460): G1/S-specific cyclin-D2 [K10151]
109688461: G1/S-specific cyclin-D2 [K10151]
Pten (109689440): phosphatidylinositol 3,4,5-trisphosphate 3-phosphatase and dual-specificity protein phosphatase PTEN [K01110; EC 3.1.3.16, 3.1.3.48, 3.1.3.67]
109689441: uncharacterized protein LOC109689441 [K01110; EC 3.1.3.16, 3.1.3.48, 3.1.3.67]
Casp8 (109689613): caspase-8 [K04398; EC 3.4.22.61]
Apaf1 (109690039): apoptotic protease-activating factor 1 isoform X1 [K02084]
Tsc2 (109690162): tuberin isoform X1 [K07207]
Chek2 (109690250): serine/threonine-protein kinase Chk2 isoform X1 [K06641; EC 2.7.11.1]
109690717: cytochrome c [K08738]
Gadd45b (109691045): growth arrest and DNA damage-inducible protein GADD45 beta [K04402]
Fas (109691142): tumor necrosis factor receptor superfamily member 6 isoform X1 [K04390]
Gorab (109691210): LOW QUALITY PROTEIN: RAB6-interacting golgin [K19748]
109691659: LOW QUALITY PROTEIN: cyclin-dependent kinase 1-like [K02087; EC 2.7.11.22, 2.7.11.23]
Bcl2l1 (109691766): bcl-2-like protein 1 isoform X1 [K04570]
Siva1 (109691817): apoptosis regulatory protein Siva [K22744]
Ppp1r13l (109692374): relA-associated inhibitor [K27356]
Casp9 (109692548): caspase-9 isoform X1 [K04399; EC 3.4.22.62]
Serpine1 (109692813): plasminogen activator inhibitor 1 [K03982]
Ccne1 (109693086): G1/S-specific cyclin-E1 [K06626]
109693328: LOW QUALITY PROTEIN: E3 ubiquitin-protein ligase SIAH1-like [K04506; EC 2.3.2.27]
Mdm2 (109693333): E3 ubiquitin-protein ligase Mdm2 [K06643; EC 2.3.2.27]
Bcl2 (109693757): apoptosis regulator Bcl-2 [K02161]
Serpinb5 (109693759): LOW QUALITY PROTEIN: serpin B5 [K10139]
Sesn1 (109693791): sestrin-1 isoform X1 [K10141]
Ccnb2 (109693840): G2/mitotic-specific cyclin-B2 [K21770]
Igfbp3 (109694875): insulin-like growth factor-binding protein 3 [K10138]
Cdk1 (109695112): cyclin-dependent kinase 1-like [K02087; EC 2.7.11.22, 2.7.11.23]
Shisa5 (109695274): LOW QUALITY PROTEIN: protein shisa-5 [K10135]
Ccne2 (109695602): G1/S-specific cyclin-E2 [K06626]
Rrm2b (109695860): ribonucleoside-diphosphate reductase subunit M2 B isoform X1 [K10808; EC 1.17.4.1]
Sesn2 (109695880): sestrin-2 [K20394]
Rrm2 (109695921): ribonucleoside-diphosphate reductase subunit M2 [K10808; EC 1.17.4.1]
Ddb2 (109696190): DNA damage-binding protein 2 isoform X1 [K10140]
Ccnd1 (109696351): G1/S-specific cyclin-D1 [K04503]
Perp (109696385): p53 apoptosis effector related to PMP-22 [K10136]
Cdkn1a (109696503): cyclin-dependent kinase inhibitor 1 [K06625]
Gadd45g (109696612): growth arrest and DNA damage-inducible protein GADD45 gamma isoform X1 [K04402]
Igf1 (109697466): insulin-like growth factor I [K05459]
Cycs (109697493): cytochrome c [K08738]
Bbc3 (109697533): bcl-2-binding component 3 isoform X1 [K10132]
Siah1 (109697813): E3 ubiquitin-protein ligase SIAH1 isoform X1 [K04506; EC 2.3.2.27]
Pidd1 (109698100): p53-induced death domain-containing protein 1 [K10130]
Gadd45a (109698312): growth arrest and DNA damage-inducible protein GADD45 alpha [K04402]
Cdk2 (109698572): cyclin-dependent kinase 2 isoform X1 [K02206; EC 2.7.11.22]
Rchy1 (109698576): RING finger and CHY zinc finger domain-containing protein 1 isoform X1 [K10144; EC 2.3.2.27]
Sfn (109698746): 14-3-3 protein sigma [K06644]
Zmat3 (109699175): zinc finger matrin-type protein 3 isoform X1 [K10137]
Ccng1 (109699354): cyclin-G1 [K10145]
Steap3 (109699412): LOW QUALITY PROTEIN: metalloreductase STEAP3 [K10142; EC 1.16.1.-]
Gtse1 (109699750): LOW QUALITY PROTEIN: G2 and S phase-expressed protein 1 [K10129]
Atr (109699835): LOW QUALITY PROTEIN: serine/threonine-protein kinase ATR [K06640; EC 2.7.11.1]
Thbs1 (109700113): thrombospondin-1 [K16857]
Chek1 (109700303): serine/threonine-protein kinase Chk1 [K02216; EC 2.7.11.1]
Ei24 (109700305): etoposide-induced protein 2.4 homolog [K10134]
109701107: cyclin-dependent kinase inhibitor 2A [K06621]
Pmaip1 (109701119): phorbol-12-myristate-13-acetate-induced protein 1 [K10131]
Ccng2 (109701295): cyclin-G2 [K10146]
Sesn3 (109701430): sestrin-3 [K10141]
Rprm (109703403): protein reprimo [K10128]

Related pathways
Cell cycle; Apoptosis; Cellular senescence
